Organism: Paeniglutamicibacter cryotolerans. Proteins placed by automatic annotation (unreviewed entries).

Sub-pathway: (S)-dihydroorotate from bicarbonate
Step 1 of 3: carbamoyl-phosphate synthase (glutamine-hydrolyzing) (EC 6.3.5.5); glutaminase (EC 3.5.1.2). Genes: carA (E9229_003399, A0A839QV16)
  hydrogencarbonate + L-glutamine + 2 ATP + H2O = carbamoyl phosphate + L-glutamate + 2 ADP + phosphate + 2 H(+) [RHEA:18633]
  L-glutamine + H2O = L-glutamate + NH4(+) [RHEA:15889]
Step 1 of 3: carbamoyl-phosphate synthase (glutamine-hydrolyzing) (EC 6.3.5.5); carbamoyl-phosphate synthase (ammonia) (EC 6.3.4.16). Genes: carB (E9229_003400, A0A839QNH6)
  hydrogencarbonate + L-glutamine + 2 ATP + H2O = carbamoyl phosphate + L-glutamate + 2 ADP + phosphate + 2 H(+) [RHEA:18633]
  hydrogencarbonate + NH4(+) + 2 ATP = carbamoyl phosphate + 2 ADP + phosphate + 2 H(+) [RHEA:18029]
Step 2 of 3: aspartate carbamoyltransferase (EC 2.1.3.2). Genes: pyrB (E9229_003396, A0A839QLP2)
  carbamoyl phosphate + L-aspartate = N-carbamoyl-L-aspartate + phosphate + H(+) [RHEA:20013]
Step 3 of 3: dihydroorotase (EC 3.5.2.3). Genes: pyrC (E9229_003397, A0A839QMZ9)
  (S)-dihydroorotate + H2O = N-carbamoyl-L-aspartate + H(+) [RHEA:24296]

Sub-pathway: orotate from (S)-dihydroorotate (quinone route)
Step 1 of 1: dihydroorotate dehydrogenase (quinone) (EC 1.3.5.2). Genes: pyrD (E9229_003436, A0A839QLT1)
  (S)-dihydroorotate + a quinone = orotate + a quinol [RHEA:30187]

Sub-pathway: UMP from orotate
Step 1 of 2: orotate phosphoribosyltransferase (EC 2.4.2.10). Genes: pyrE (E9229_001295, A0A839QK26)
  orotidine 5'-phosphate + diphosphate = orotate + 5-phospho-alpha-D-ribose 1-diphosphate [RHEA:10380]
Step 2 of 2: orotidine-5'-phosphate decarboxylase (EC 4.1.1.23). Genes: pyrF (E9229_003401, A0A839QQU7)
  orotidine 5'-phosphate + H(+) = UMP + CO2 [RHEA:11596]

Pathway: UMP biosynthesis via de novo pathway (pyrimidine metabolism) in Paeniglutamicibacter cryotolerans.
